Type II secretion/Type IV pili in Catenovulum sediminis WS1-A

Genome GCF_007289895.1 (Gammaproteobacteria); 21 of 27 orthologous groups present.

- FimT, Type IV pilus assembly protein FimT or FimU (COG4970): FNT16_RS09255 (WP_143871321.1, 187 aa), FNT16_RS09260 (WP_143871322.1, 198 aa)
- GspC, Type II secretion system/type IV pili GspC/PulC/PilP protein, contains PDZ domain (COG3031): FNT16_RS08560 (WP_143871203.1, 301 aa)
- GspD, Type II/type III secretion systems/type IV pilus secretin GspD/PulD/PilQ/YscC/InvG/EscC/HrcC,GspD/ SctC family (COG1450): FNT16_RS07310 (WP_143870972.1, 547 aa), FNT16_RS08565 (WP_281281819.1, 717 aa)
- GspE, Type II secretion system/type IV pilus assembly ATPase GspE/PulE/PilB (COG2804): FNT16_RS03885 (WP_143870311.1, 563 aa), FNT16_RS07295 (WP_143870969.1, 587 aa), FNT16_RS08570 (WP_143872925.1, 516 aa), FNT16_RS09505 (WP_143871364.1, 743 aa)
- GspF, Type II secretion system/type IV pilus membrane platform protein GspF/PulF/PilC (COG1459): FNT16_RS03890 (WP_143870312.1, 414 aa), FNT16_RS07290 (WP_143870968.1, 429 aa), FNT16_RS08575 (WP_143871204.1, 408 aa)
- GspL, Type II secretion system/type IV pilus alignment protein GspL/PulL/PilM (COG4972): FNT16_RS06560 (WP_143870805.1, 362 aa), FNT16_RS07330 (WP_143870976.1, 340 aa)
- GspM, Type II secretion system/type IV pilus alignment protein GspM/PulM/PilN (COG3166): FNT16_RS06565 (WP_143870806.1, 193 aa)
- GspN, Type II secretion system protein GspN/PulN (COG6001): FNT16_RS08615 (WP_143871210.1, 251 aa)
- GspO, Type II secretion system/type IV prepilin peptidase GspO/PulO/PilD (COG1989): FNT16_RS03895 (WP_143870313.1, 312 aa)
- GspO, Type II secretion system/type IV prepilin peptidase GspO/PulO/PilD (COG2165): FNT16_RS07260 (WP_143870962.1, 275 aa), FNT16_RS07280 (WP_143870966.1, 199 aa), FNT16_RS08580 (WP_143871205.1, 144 aa), FNT16_RS08585 (WP_143871206.1, 201 aa), FNT16_RS08590 (WP_246072174.1, 129 aa), FNT16_RS20960 (WP_143872859.1, 171 aa), FNT16_RS20980 (WP_143870965.1, 148 aa)
- ComE, Type II secretion system/DNA uptake membrane channel ComE/HofQ (COG4796): FNT16_RS06580 (WP_143870810.1, 679 aa)
- PulJ, Type II secretion system protein PulJ/XcpW (COG4795): FNT16_RS08595 (WP_143871207.1, 208 aa)
- PilO, Type II secretion system/type IV pilus alignment protein PilO (COG3167): FNT16_RS06570 (WP_246072413.1, 204 aa), FNT16_RS07320 (WP_143870974.1, 214 aa)
- FimV, Type IV pilus assembly protein FimV (COG3170): FNT16_RS12940 (WP_143871974.1, 1549 aa)
- PilE, Type IV pilus minor pilin/pseudopilin PilE (COG4968): FNT16_RS09245 (WP_143871319.1, 147 aa)
- PilF, Type IV pilus assembly pilotin PilF, contains TPR repeats (COG3063): FNT16_RS03590 (WP_143870258.1, 932 aa), FNT16_RS07680 (WP_143871040.1, 925 aa), FNT16_RS15240 (WP_143872387.1, 269 aa), FNT16_RS20285 (WP_143873865.1, 393 aa)
- PilT, Type IV pilus retraction ATPase PilT/PilU (COG2805): FNT16_RS17150 (WP_143872735.1, 344 aa)
- PilV, Type IV pilus minor pilin/pseudopilin PilV (COG4967): FNT16_RS07265 (WP_143870963.1, 185 aa), FNT16_RS09220 (WP_143871314.1, 184 aa)
- PilW, Type IV pilus minor pilin/pseudopilin PilW (COG4966): FNT16_RS09225 (WP_143871315.1, 348 aa)
- PilX, Type IV pilus assembly protein PilX (COG4726): FNT16_RS09230 (WP_143871316.1, 161 aa)
- PilY1, Type IV pilus tip-associated adhesin PilY1 (COG3419): FNT16_RS09235 (WP_143871317.1, 634 aa), FNT16_RS09240 (WP_143871318.1, 623 aa)
Not found in this genome: EpsS (COG6003), GspS (COG6002), PilA (COG4969), PilJ (COG6004), PilX2 (COG6006), PilY2 (COG6005)
